Clusters of the STRING functional association network
Organism: Gallus gallus
Each line gives the genes, then the name.

CUX1, CUX2, FEZF2, SATB2, TBR1, NEUROD2, EMX1, BCL11A, BCL11B, NEUROD6, ZFHX4 -> Mixed, incl. Forebrain neuron fate commitment, and Neuronal helix-loop-helix transcription factor
CUX1, FEZF2, SATB2, TBR1, EMX1 -> Mixed, incl. SATB, ULD domain superfamily, and Forebrain neuron fate commitment
EBF1, SOX14, GBX2, TAL2, HELT, ZNF423 -> Mixed, incl. Thalamus development, and Transcription factor COE
FOXI1, LHX1, HMX3, TLX1, DLX5, DMRT3, SIX4, DMRT2, SIX2, SALL1, FOXI3, HINFP, PAX2, HOXD11, SIX1, EYA2, EYA1, DACH1, EMX2, DLX6, LHX9, OSR1 -> Mixed, incl. Interneuron axon guidance, and Transcriptional regulator, SIX1, N-terminal SD domain
LHX1, TLX1, DLX5, SIX4, SIX2, SALL1, FOXI3, PAX2, HOXD11, SIX1, EYA2, EYA1, DACH1, DLX6, OSR1 -> Mixed, incl. Transcriptional regulator, SIX1, N-terminal SD domain, and Histone phosphatase activity
SIX4, SIX1, EYA2, EYA1, DACH1 -> Histone phosphatase activity, and Transcriptional regulator, SIX1, N-terminal SD domain
LHX1, TLX1, SIX2, SALL1, PAX2, HOXD11 -> Mixed, incl. Cervix development, and Paired-box protein 2 C terminal
SP9, SP8, DMRTA2, GSX2, TSHZ1 -> Mixed, incl. DMRTA motif, and Teashirt family
NKX2-5, GDF3, GATA5, SEMA3D, TBX5, LMCD1, LHX8, WT1, CFC1, MSX1, TFCP2L1, GATA4, GATA6, IRX4, PAX9, TBX22, EOMES, KLF4, TCF21, NANOG, ESRRB, SOX17, FOXA2, TBX3, SOX2, HAND2, SALL4, PITX2, MSX2, TBX18, OSR2, FOXF1, ELF5, ID2, MEF2C, TBX20, ZIC3, ZFPM2, SOX7, SHOX2, TBX2, LEFTY1, NKX3-2, HHEX, KLF-4, ENSGALP00000067067, ENSGALP00000067176, NPDC1, BARX1 -> Mixed, incl. Domain first found  in the mice T locus (Brachyury) protein, and Homeobox, conserved site
NKX2-5, GATA5, SEMA3D, TBX5, LHX8, WT1, MSX1, GATA4, IRX4, PAX9, TBX22, TCF21, TBX3, HAND2, MSX2, TBX18, OSR2, FOXF1, MEF2C, TBX20, ZFPM2, SHOX2, TBX2, NKX3-2, BARX1 -> Mixed, incl. Domain first found  in the mice T locus (Brachyury) protein, and Middle ear morphogenesis
NKX2-5, GATA5, SEMA3D, TBX5, WT1, GATA4, IRX4, TCF21, TBX3, HAND2, MSX2, TBX18, MEF2C, TBX20, ZFPM2, SHOX2, TBX2 -> Mixed, incl. Domain first found  in the mice T locus (Brachyury) protein, and Transcription factor GATA-4/5/6
NKX2-5, GATA5, TBX5, GATA4, IRX4, TBX3, HAND2, MEF2C, TBX20, ZFPM2, SHOX2 -> Mixed, incl. Cardiac chamber formation, and Transcription factor GATA-4/5/6
NKX2-5, TBX5, GATA4, HAND2, MEF2C -> Cardiac ventricle formation, and Polarity specification of anterior/posterior axis
LHX8, MSX1, PAX9, TBX22, OSR2 -> Mixed, incl. Activation of meiosis, and Embryonic skeletal joint morphogenesis
ELAC2, POLRMT, TFAM, POLG2, PTCD1, EXOG, FASTKD1, LRPPRC, TFB2M, SSBP1, TFB1M, C10orf2, SUPV3L1, MPV17, SLIRP, MGME1, GRSF1, MTERF3, FASTK, LACTB2, MRM1, MPV17L2, NSUN4, POLG, DHX30, FASTKD3, MTERF4, DDX28, MTPAP, NRF1, YBEY, PNPT1, FASTKD2 -> Mixed, incl. Nucleoid, and FAST kinase-like protein, subdomain 2
ELAC2, POLRMT, TFAM, POLG2, EXOG, TFB2M, SSBP1, TFB1M, C10orf2, MPV17, MGME1, GRSF1, MTERF3, FASTK, MRM1, MPV17L2, NSUN4, POLG, MTERF4, DDX28, NRF1, FASTKD2 -> Nucleoid, and Mitochondrial ribosome assembly
GDF3, LMCD1, CFC1, TFCP2L1, GATA6, EOMES, KLF4, NANOG, ESRRB, SOX17, FOXA2, SOX2, SALL4, PITX2, ELF5, ID2, ZIC3, SOX7, LEFTY1, HHEX, KLF-4, ENSGALP00000067067, ENSGALP00000067176, NPDC1 -> Mostly uncharacterized, incl. Sox 17/18 central domain, and Activin receptor binding
LMCD1, TFCP2L1, GATA6, KLF4, NANOG, ESRRB, SOX17, FOXA2, SOX2, SALL4, SOX7, HHEX, KLF-4, ENSGALP00000067067, NPDC1 -> Mixed, incl. Sox 17/18 central domain, and Positive regulation of stem cell population maintenance
NANOG, SOX2, SALL4, KLF-4, ENSGALP00000067067, NPDC1 -> Mixed, incl. Positive regulation of stem cell population maintenance, and Formation of anatomical boundary
POLRMT, TFAM, POLG2, EXOG, TFB2M, SSBP1, TFB1M, C10orf2, MGME1, POLG, NRF1 -> Mitochondrial DNA replication, and Mitochondrial transcription initiation
LMCD1, GATA6, SOX17, FOXA2, SOX7, HHEX -> Mixed, incl. Sox 17/18 central domain, and PET testin
POLRMT, TFAM, TFB2M, TFB1M, NRF1 -> Mitochondrial transcription initiation, and Ribosomal RNA adenine dimethylase
GDF3, CFC1, PITX2, ZIC3, LEFTY1 -> Mixed, incl. Gastrulation, and Subthalamus development
CDH1, TWIST2, SOX8, WWOX, ZEB1, TFAP2C, SNAI1, EP300, SOX10, TFAP2A, CITED2, TFAP2B, FOXE3, TWIST1, KCTD1, TFAP2E, ZIC1, SNAI2, DLX3, ZEB2 -> Mixed, incl. Activation of the TFAP2 (AP-2) family of transcription factors, and Regulation of vitamin D biosynthetic process
CDH1, TWIST2, SOX8, ZEB1, SNAI1, SOX10, TFAP2A, FOXE3, TWIST1, ZIC1, SNAI2, DLX3, ZEB2 -> Mixed, incl. Regulation of vitamin D biosynthetic process, and Sox developmental protein N-terminal
SOX10, TFAP2A, FOXE3, ZIC1, SNAI2, DLX3 -> Mixed, incl. Regulation of vitamin D biosynthetic process, and Sox developmental protein N-terminal
CDH1, TWIST2, ZEB1, SNAI1, TWIST1, ZEB2 -> Mixed, incl. Drought induced 19 protein type, zinc-binding domain, and Regulation of vitamin D biosynthetic process
EP300, CITED2, TFAP2B, KCTD1, TFAP2E -> Activation of the TFAP2 (AP-2) family of transcription factors
ETS1, CBFB, GFI1B, GPER1, TLE3, ESR2, GREB1, GATA2, ETV6, TCF3, LMO2, ERG, RUNX1T1, FOXA1, LDB1, RUNX1, ETS2, ZFPM1, GATA3, RUNX3, NRIP1, TAL1, ENSGALP00000073834, ESR1 -> Mixed, incl. RUNX1 regulates transcription of genes involved in differentiation of HSCs, and Pointed domain
ETS1, CBFB, GFI1B, GATA2, ETV6, TCF3, LMO2, ERG, RUNX1T1, LDB1, RUNX1, ETS2, ZFPM1, RUNX3, TAL1, ENSGALP00000073834 -> RUNX1 regulates transcription of genes involved in differentiation of HSCs, and Pointed domain
GFI1B, GATA2, ETV6, TCF3, LMO2, RUNX1T1, LDB1, RUNX1, ZFPM1, TAL1, ENSGALP00000073834 -> RUNX1 regulates transcription of genes involved in differentiation of HSCs, and Primitive hemopoiesis
GATA2, LMO2, LDB1, RUNX1, TAL1 -> RUNX1 regulates transcription of genes involved in differentiation of HSCs
ETS1, CBFB, ERG, ETS2, RUNX3 -> Transforming protein C-ets, and RUNX3 regulates p14-ARF
GPER1, TLE3, ESR2, GREB1, FOXA1, GATA3, NRIP1, ESR1 -> Mixed, incl. Nuclear estrogen receptor activity, and Ureter maturation
PBX3, HOXB9, HOXA10, HOXA9, ZNF367, PBX1, HOXA4, HOXD9, EVX2, HOXD10, HOXD4, HOXD3, HOXA3, HOXA6, HOXA13, HOXA2, LARP4, HOXA11, HOXC6, HOXC4, HOXB5, HOXB13, TWIST3, HOXB3, HOXC8, HOXB8, KLHDC4, HOXB7, HOXD13, HOXC10, SLC48A1, HOXC9, MEIS2, HOXB6, HOXC5, HOXA7, HOXD12, HOXA5, HOXD8, IRX2, HDAC7, MEIS1, HOXB4, HOXC11 -> Mixed, incl. Homeobox domain, metazoa, and Hox protein A13 N terminal
PBX3, HOXB9, HOXA10, HOXA9, PBX1, HOXA4, HOXD9, EVX2, HOXD10, HOXD4, HOXD3, HOXA3, HOXA6, HOXA13, HOXA2, HOXA11, HOXC6, HOXC4, HOXB5, HOXB13, HOXB3, HOXB8, KLHDC4, HOXB7, HOXD13, HOXC9, MEIS2, HOXB6, HOXC5, HOXA7, HOXD12, HOXA5, HOXD8, IRX2, MEIS1, HOXB4 -> Mixed, incl. Homeobox protein, antennapedia type, conserved site, and Hox9 activation region
PBX3, HOXB9, HOXA10, HOXA9, PBX1, HOXA4, HOXD9, EVX2, HOXD10, HOXD4, HOXD3, HOXA3, HOXA6, HOXA13, HOXA2, HOXA11, HOXC6, HOXC4, HOXB5, HOXB3, HOXB7, HOXD13, HOXC9, MEIS2, HOXB6, HOXC5, HOXA7, HOXA5, HOXD8, MEIS1, HOXB4 -> Mixed, incl. Homeobox protein, antennapedia type, conserved site, and Hox9 activation region
PBX3, HOXB9, HOXA10, HOXA9, PBX1, HOXA6, HOXA13, HOXA11, HOXC6, HOXC4, HOXB5, HOXB3, HOXB7, HOXC9, MEIS2, HOXB6, HOXC5, HOXA7, HOXD8, MEIS1, HOXB4 -> Homeobox domain, metazoa, and PBX, PBC domain
HOXB9, HOXA6, HOXC6, HOXC4, HOXB5, HOXB3, HOXB7, HOXC9, HOXB6, HOXC5, HOXA7, HOXB4 -> Mixed, incl. Homeobox protein, antennapedia type, and Homeobox protein HXA9/HXB9/HXC9
HOXA6, HOXB5, HOXB7, HOXB6, HOXA7 -> Homeobox protein, antennapedia type, and Embryonic skeletal system morphogenesis
